Glycogen biosynthesis in Thorsellia anophelis DSM 18579

Class: Glycan biosynthesis. Proteins placed by automatic annotation (unreviewed entries).

Member: glucose-1-phosphate adenylyltransferase (EC 2.7.7.27). Genes: glgC (SAMN02583745_01698, A0A1I0CP95)
  alpha-D-glucose 1-phosphate + ATP + H(+) = ADP-alpha-D-glucose + diphosphate [RHEA:12120]
Member: starch synthase (EC 2.4.1.21). Genes: glgA (SAMN02583745_01699, A0A1I0CNJ2)
  [(1->4)-alpha-D-glucosyl](n) + ADP-alpha-D-glucose = [(1->4)-alpha-D-glucosyl](n+1) + ADP + H(+) [RHEA:18189]
Other members. Genes: glgB (SAMN02583745_01696, A0A1I0CPP7)
